Organism: Oleomonas cavernae. Proteins placed by automatic annotation (unreviewed entries).

Sub-pathway: 2-amino-4-hydroxy-6-hydroxymethyl-7,8-dihydropteridine diphosphate from 7,8-dihydroneopterin triphosphate
Step 3 of 4: dihydroneopterin aldolase (EC 4.1.2.25). Genes: folB (D3874_15390, A0A418WDZ4)
  7,8-dihydroneopterin = 6-hydroxymethyl-7,8-dihydropterin + glycolaldehyde [RHEA:10540]

Sub-pathway: 7,8-dihydrofolate from 2-amino-4-hydroxy-6-hydroxymethyl-7,8-dihydropteridine diphosphate and 4-aminobenzoate
Step 1 of 2: dihydropteroate synthase (EC 2.5.1.15). Genes: folP (D3874_27030, A0A418VUC1)
  (7,8-dihydropterin-6-yl)methyl diphosphate + 4-aminobenzoate = 7,8-dihydropteroate + diphosphate [RHEA:19949]
Step 2 of 2: tetrahydrofolate synthase (EC 6.3.2.17); dihydrofolate synthase (EC 6.3.2.12). Genes: D3874_00625 (A0A418WT16)
  (6S)-5,6,7,8-tetrahydrofolyl-(gamma-L-Glu)(n) + L-glutamate + ATP = (6S)-5,6,7,8-tetrahydrofolyl-(gamma-L-Glu)(n+1) + ADP + phosphate + H(+) [RHEA:10580]
  7,8-dihydropteroate + L-glutamate + ATP = 7,8-dihydrofolate + ADP + phosphate + H(+) [RHEA:23584]
  10-formyltetrahydrofolyl-(gamma-L-Glu)(n) + L-glutamate + ATP = 10-formyltetrahydrofolyl-(gamma-L-Glu)(n+1) + ADP + phosphate + H(+) [RHEA:51904]
  (6R)-5,10-methylenetetrahydrofolyl-(gamma-L-Glu)(n) + L-glutamate + ATP = (6R)-5,10-methylenetetrahydrofolyl-(gamma-L-Glu)(n+1) + ADP + phosphate + H(+) [RHEA:51912]

Pathway: tetrahydrofolate biosynthesis (cofactor biosynthesis) in Oleomonas cavernae.
